L-alanine biosynthesis III

Organism: Aquilegia coerulea
Source: AcoeruleaCyc enzyme list, placed on PMN pathways by enzyme name (computationally predicted pathway/genome database)

Identifier: PWY0-1021
Pathway class: L-alanine Biosynthesis
Evidence in the reference record: experimental

Summary (from the reference record of this pathway):
General background: The formation of alanine, one of the most abundant amino acids in plants can be synthesized in plants via two pathways; the formation of alanine from pyruvate (see L-alanine biosynthesis II) and the usage of L-cysteine as a substrate to produce L-alanine and elemental sulfur (this pathway). The enzyme catalyzing the latter, i.e. cysteine desulfurases are essential enzymes which have been found to be required in all living organisms for the synthesis of iron-sulfur (Fe-S) clusters (for review see [PMID 15951221]). Beside the formation of those Fe-S clusters the cysteine desulfurases are involved in a number of more unspecific functions through their sulfur transferase activity. Most notably is their involvement in the PWY-5354-ARA and superpathway of thiamine diphosphate biosynthesis I which constitute cofactors essential for numerous reactions in plants (e.g. [PMID 11578927] as well as their participation in photosynthetic processes About the pathway: Arabidopsis thaliana contains two cysteine desulfurases located in mitochondria and chloroplasts. The plastidic cysteine desulfurase, i.e. NFS2 (AT1G08490) has been investigated in some detail revealing the involvement of the enzyme in Fe-S cluster biosynthesis and/or Selenium metabolism [PMID 12033984] [PMID 12427997]. The mitochondrial form of cysteine desulfurase, i.e. NFS1 (AT5G65720) has been discussed as a proof for the existence of a conserved Fe/S-cluster biosynthesis in mitochondria which is probably linked to intracellular iron homeostasis [PMID 11158531]. Proteins involved in the sulfur (SUF) protein-mediated Fe-S cluster biogenesis such as AtSufE have been shown to induce both the mitochondrial and the plastidic form of cysteine desulfursase [PMID 16437155]. Silencing of the plastidic cysteine desulfurase did not influence the mitochondrial form corroborating the finding that mitochondria and chloroplasts have separate, crucial cysteine desulfurases and Fe-S cluster assembly mechanisms [PMID 17372218].

Reactions in order:
1. L-cysteine + an [L-cysteine desulfurase]-L-cysteine <=> L-alanine + an [L-cysteine desulfurase]-S-sulfanyl-L-cysteine (EC 2.8.1.7; RXN0-308)
   enzyme: L-cysteine:[protein cysteine] sulfurtransferase, encoded by Aqcoe5G026400, Aqcoe2G076800, Aqcoe5G127600, Aqcoe5G127500, Aqcoe6G255300

Genes (5): Aqcoe5G026400, Aqcoe2G076800, Aqcoe5G127600, Aqcoe5G127500, Aqcoe6G255300
